One subsystem of phaeogem Undaria pinnatifida, a genome-scale metabolic model of Undaria pinnatifida: 6 reactions and 19 genes.

1. (R)-Mevalonate:NADP+ oxidoreductase (CoA acylating)
   2 NADP+ + CoA + (R)-mevalonate <=> 2 H+ + 2 NADPH + (S)-3-hydroxy-3-methylglutaryl-CoA  (cytosol)
   Genes: (UNPIN1682CG0010 and UNPIN0797CG0060) or (UNPIN0005CG0030) or (UNPIN0797CG0030 and UNPIN2844CG0020) or (UNPIN1682CG0010) or (UNPIN0797CG0030) or (UNPIN0797CG0050)

2. (S)-3-Hydroxy-3-methylglutaryl-CoA acetoacetyl-CoA-lyase
   acetoacetyl-CoA + H2O + acetyl-CoA <=> H+ + CoA + (S)-3-hydroxy-3-methylglutaryl-CoA  (cytosol)
   Genes: (UNPIN0511CG0060) or (UNPIN0140CG0030) or (UNPIN0140CG0040) or (UNPIN0140CG0040 and UNPIN0140CG0030 and UNPIN0511CG0060)

3. Acetyl-CoA:acetyl-CoA C-acetyltransferase
   2 acetyl-CoA <=> acetoacetyl-CoA + CoA  (cytosol)
   Genes: (UNPIN0820CG0050) or (UNPIN1207CG0010) or (UNPIN0409CG0130) or (UNPIN0037CG0320) or (UNPIN0992CG0020)

4. ATP:(R)-mevalonate 5-phosphotransferase
   (R)-mevalonate + ATP <=> H+ + (R)-5-phosphomevalonate + ADP  (cytosol)
   Genes: UNPIN2521CG0010 and UNPIN0270CG0060

5. ATP:isopentenyl phosphate phosphotransferase
   3-methylbut-3-en-1-yl phosphate + ATP <=> 3-methylbut-3-en-1-yl diphosphate + ADP  (cytosol)
   Genes: UNPIN0222CG0050

6. Isopentenyl-diphosphate delta3-delta2-isomerase
   3-methylbut-3-en-1-yl diphosphate <=> prenyl diphosphate  (cytosol)
   Genes: (UNPIN0007CG0270) or (UNPIN0888CG0030)

Genes: UNPIN1682CG0010, UNPIN0797CG0060, UNPIN0005CG0030, UNPIN0797CG0030, UNPIN2844CG0020, UNPIN0797CG0050, UNPIN0820CG0050, UNPIN1207CG0010, UNPIN0409CG0130, UNPIN0037CG0320, UNPIN0992CG0020, UNPIN0511CG0060, UNPIN0140CG0030, UNPIN0140CG0040, UNPIN0007CG0270, UNPIN0888CG0030, UNPIN2521CG0010, UNPIN0270CG0060, UNPIN0222CG0050

Subsystem: mevalonate pathway II (archaea)